Organism: Pseudomonas cerasi. Proteins placed by automatic annotation (unreviewed entries).

Sub-pathway: betaine from betaine aldehyde
Step 1 of 1: betaine-aldehyde dehydrogenase (EC 1.2.1.8); choline dehydrogenase (EC 1.1.99.1). Genes: betA (PL963_00845, A0A193SIF9)
  betaine aldehyde + NAD(+) + H2O = glycine betaine + NADH + 2 H(+) [RHEA:15305]
  choline + A = betaine aldehyde + AH2 [RHEA:17433]
Step 1 of 1: betaine-aldehyde dehydrogenase (EC 1.2.1.8). Genes: betB (PL963_00846, A0A193SIN4)
  betaine aldehyde + NAD(+) + H2O = glycine betaine + NADH + 2 H(+) [RHEA:15305]
  betaine aldehyde + NADP(+) + H2O = glycine betaine + NADPH + 2 H(+) [RHEA:30067]

Not placed at a step:
Other members. Genes: betI (PL963_00847, A0A193SII8)

Pathway: betaine biosynthesis via choline pathway (amine and polyamine biosynthesis) in Pseudomonas cerasi.
